Organism: Gloeomargarita lithophora Alchichica-D10. Proteins placed by automatic annotation (unreviewed entries).

Sub-pathway: UDP-N-acetyl-alpha-D-glucosamine from N-acetyl-alpha-D-glucosamine 1-phosphate
Step 1 of 1: UDP-N-acetylglucosamine diphosphorylase (EC 2.7.7.23); glucosamine-1-phosphate N-acetyltransferase (EC 2.3.1.157). Genes: glmU (GlitD10_1200, A0A1J0AC70)
  N-acetyl-alpha-D-glucosamine 1-phosphate + UTP + H(+) = UDP-N-acetyl-alpha-D-glucosamine + diphosphate [RHEA:13509]
  alpha-D-glucosamine 1-phosphate + acetyl-CoA = N-acetyl-alpha-D-glucosamine 1-phosphate + CoA + H(+) [RHEA:13725]

Pathway: UDP-N-acetyl-alpha-D-glucosamine biosynthesis (nucleotide-sugar biosynthesis) in Gloeomargarita lithophora Alchichica-D10.
